One subsystem of Lactobacillus kimbladii strain Hma2 (Tjmoutinho/Lactobacillus), a genome-scale metabolic model of Lactobacillus kimbladii: 5 reactions and 1 gene.
The model file names no subsystems; reactions are grouped by the subsystem or pathway that their identifiers have in BiGG, VMH, KEGG or MetaCyc, so a group may be only a fragment of its pathway.

1. rxn04723, EC 1.2.1.-
   H2O + NAD + 3-Methylsalicylaldehyde ⇌ NADH + 2 H+ + 3-Methylsalicylate  (cytosol)
   Genes: 1218506_._3_._peg_._1959

2. rxn04737, EC 1.2.1.-
   H2O + NAD + 2-Naphthaldehyde ⇌ NADH + 2 H+ + 2-Naphthoic acid  (cytosol)
   Genes: 1218506_._3_._peg_._1959

3. rxn04727, EC 1.2.1.-
   H2O + NAD + 1-Naphthaldehyde ⇌ NADH + 2 H+ + 1-Naphthoic acid  (cytosol)
   Genes: 1218506_._3_._peg_._1959

4. salicylaldehyde:NAD+ oxidoreductase, EC 1.2.1.-, 1.2.1.65
   H2O + NAD + Salicylaldehyde ⇌ NADH + 2 H+ + SALC  (cytosol)
   Genes: 1218506_._3_._peg_._1959

5. rxn04744, EC 1.2.1.-
   H2O + NAD + 4-Hydroxymethylsalicylaldehyde ⇌ NADH + 2 H+ + 4-Hydroxymethylsalicylate  (cytosol)
   Genes: 1218506_._3_._peg_._1959

Subsystem: Naphthalene degradation